MapMan bin: Cellular respiration > tricarboxylic acid cycle
Species: Brassica rapa
Database: MapMan bin assignment (PLAZA 5.0)
Identifier: 2.3
Parent bin: Cellular respiration
Child terms with annotated genes: Cellular respiration > tricarboxylic acid cycle > citrate synthase (3); Cellular respiration > tricarboxylic acid cycle > aconitase (6); Cellular respiration > tricarboxylic acid cycle > isocitrate dehydrogenase heterodimer (8); Cellular respiration > tricarboxylic acid cycle > 2-oxoglutarate dehydrogenase complex (9); Cellular respiration > tricarboxylic acid cycle > succinyl-CoA ligase heterodimer (6); Cellular respiration > tricarboxylic acid cycle > succinate dehydrogenase complex (20); Cellular respiration > tricarboxylic acid cycle > fumarase (1); Cellular respiration > tricarboxylic acid cycle > mitochondrial NAD-dependent malate dehydrogenase (3); Cellular respiration > tricarboxylic acid cycle > mitochondrial NAD-dependent malic enzyme (3)

Cellular respiration > tricarboxylic acid cycle > citrate synthase (3):
- BraA03t11685Z
- BraA04t15910Z
- BraA04t18788Z

Cellular respiration > tricarboxylic acid cycle > aconitase (6):
BraA08t34017Z, BraA06t24017Z, BraA07t28436Z, BraA03t13602Z, BraA01t00270Z, BraA08t34112Z

Cellular respiration > tricarboxylic acid cycle > isocitrate dehydrogenase heterodimer (8):
BraA03t09492Z BraA08t34132Z BraA08t33593Z BraA05t22713Z BraA02t04752Z BraA01t00315Z BraA10t45301Z BraA07t28191Z

Cellular respiration > tricarboxylic acid cycle > 2-oxoglutarate dehydrogenase complex (9):
BraA02t06055Z, BraA03t10725Z, BraA05t22076Z, BraA06t23678Z, BraA06t26190Z, BraA07t29923Z, BraA08t35238Z, BraA09t37747Z, BraA10t43330Z

Cellular respiration > tricarboxylic acid cycle > succinyl-CoA ligase heterodimer (6):
- BraA09t37039Z
- BraA02t04948Z
- BraA03t13755Z
- BraA03t09721Z
- BraA07t27822Z
- BraA10t44885Z

Cellular respiration > tricarboxylic acid cycle > succinate dehydrogenase complex (20):
BraA03t11784Z BraA09t35977Z BraA02t08543Z BraA10t44826Z BraA08t32566Z BraA09t36626Z BraA06t23756Z BraA03t11777Z BraSC35t45996Z BraA02t09296Z BraA08t35421Z BraA06t27046Z BraA07t29445Z BraA06t26252Z BraA05t19136Z BraA07t29739Z BraA06t25059Z BraA05t19128Z BraA06t26223Z BraA02t06314Z

Cellular respiration > tricarboxylic acid cycle > fumarase (1):
BraA01t04618Z

Cellular respiration > tricarboxylic acid cycle > mitochondrial NAD-dependent malate dehydrogenase (3):
BraA05t20739Z, BraA08t32225Z, BraA06t23338Z

Cellular respiration > tricarboxylic acid cycle > mitochondrial NAD-dependent malic enzyme (3):
- BraA03t12383Z
- BraA09t35719Z
- BraA09t36686Z
